A KEGG organism pathway
Organism: Polaribacter vadi (Prokaryotes > Bacteria > Bacteroidota > Polaribacter)
The steps and any description are KEGG's general ones. This genome's genes are matched to them by orthology.

[Interactions and regulation (reference wiring, genes placed by orthology)]
Key: -> activation, -| inhibition, => induced expression, =| repressed expression, --- binding, -+- dissociation, ..> indirect effect, -/- lost interaction, ... state change.
LPB03_01515 [MMAB] -> Cob(II)alamin (binding/association)
Cobamide coenzyme -> LPB03_06655 [MUT]/LPB03_06660 [MUT]
Cobamide coenzyme --- LPB03_01190 [MMAA]
LPB03_01190 [MMAA] --- LPB03_06655 [MUT]/LPB03_06660 [MUT]

[Genes]
LPB03_01515: ATP:cob(I)alamin adenosyltransferase [K00798; EC 2.5.1.17]
LPB03_01190: ATPase/protein kinase [K07588; EC 3.6.5.-]
LPB03_06655: methylmalonyl-CoA mutase [K01847; EC 5.4.99.2]
LPB03_06660: methylmalonyl-CoA mutase [K01847; EC 5.4.99.2]
LPB03_14030: 5-methyltetrahydrofolate--homocysteine methyltransferase [K00548; EC 2.1.1.13]
LPB03_14035: methionine synthase [K00548; EC 2.1.1.13]

This pathway is Cobalamin transport and metabolism - Polaribacter vadi.
KEGG pathway pob04980
Class: Organismal Systems > Digestive system
